Selenocysteinyl-tRNA(Sec) biosynthesis in Henningerozyma blattae CBS 6284

Class: Aminoacyl-tRNA biosynthesis. Proteins placed by automatic annotation (unreviewed entries).

Other members. Genes: TBLA0G03020 (TBLA_0G03020, I2H787)
